Purine metabolism in Laccaria bicolor (strain S238N-H82 / ATCC MYA-4686)
Subsystem of Path2Models BMID000000141305, a genome-scale metabolic model of Laccaria bicolor (strain S238N-H82 / ATCC MYA-4686). It holds 74 reactions and 85 genes.
The model assigns no subsystems; reactions are grouped by the KEGG pathway of their KEGG reaction, so a group may be only a fragment of its pathway. Arrows are two-way because the pipeline did not curate directions.

1. ATP:pyruvate 2-O-phosphotransferase, EC 2.7.1.40
   pyruvate + ATP <-> H(+) + ADP + phosphoenolpyruvate  (intracellular)
   Genes: LACBIDRAFT_301694 or LACBIDRAFT_192576

2. GTP:pyruvate 2-O-phosphotransferase, EC 2.7.1.40
   H(+) + pyruvate + GTP <-> H(+) + GDP(2-) + phosphoenolpyruvate  (intracellular)
   Genes: LACBIDRAFT_301694 or LACBIDRAFT_192576

3. 2'-Deoxyguanosine 5'-diphosphate:oxidized-thioredoxin 2'-oxidoreductase, EC 1.17.4.1
   thioredoxin + GDP(2-) <-> thioredoxin disulfide + H2O + dGDP  (intracellular)
   Genes: LbRNRalpha1 or LbRNRbeta

4. ATP:dGMP phosphotransferase, EC 2.7.4.12, 2.7.4.8
   dGDP + ADP <-> ATP + dGMP(2-)  (intracellular)
   Genes: LACBIDRAFT_182374

5. 2'-Deoxyguanosine 5'-triphosphate diphosphohydrolase, EC 3.5.4.25, 3.6.1.-, 3.6.1.19, 3.6.1.23, 3.6.1.55, 3.6.1.56
   H2O + dGTP(3-) <-> H(+) + diphosphate(3-) + dGMP(2-)  (intracellular)
   Genes: LACBIDRAFT_246034

6. 5-phosphoribosylamine:diphosphate phospho-alpha-D-ribosyltransferase (glutamate-amidating), EC 2.4.2.14
   H2O + L-glutamine zwitterion + 5-phosphoribosyl diphosphate <-> diphosphate(3-) + 5-phosphonato-D-ribosylaminium(1-) + L-glutamate  (intracellular)
   Genes: LACBIDRAFT_305864

7. Xanthosine-5'-phosphate:L-glutamine amido-ligase (AMP-forming), EC 6.3.4.1, 6.3.5.2
   H2O + 5'-xanthylate(2-) + ATP + L-glutamine zwitterion <-> 2 H(+) + diphosphate(3-) + GMP(3-) + AMP + L-glutamate  (intracellular)
   Genes: LACBIDRAFT_190296

8. 5'-Phosphoribosylformylglycinamide:L-glutamine amido-ligase (ADP-forming), EC 6.3.5.3
   H2O + ATP + L-glutamine zwitterion + N(2)-formyl-N(1)-(5-phospho-D-ribosyl)glycinamide(2-) <-> H(+) + 2-(Formamido)-N1-(5-prime-phosphoribosyl)acetamidine + ADP + L-glutamate + phosphate  (intracellular)
   Genes: LACBIDRAFT_186602

9. 2-(Formamido)-N1-(5-phosphoribosyl)acetamidine cyclo-ligase (ADP-forming), EC 6.3.3.1
   H(+) + ATP + 2-(Formamido)-N1-(5-prime-phosphoribosyl)acetamidine <-> H(+) + 5-amino-1-(5-phosphonato-D-ribosyl)imidazol-3-ium + ADP + phosphate  (intracellular)
   Genes: ade8

10. 1-(5-phospho-D-ribosyl)-5-amino-4-imidazolecarboxylate carboxy-lyase, EC 4.1.1.21
   2 H(+) + 5-amino-1-(5-phosphonato-D-ribosyl)imidazole-4-carboxylate <-> CO(2) + 5-amino-1-(5-phosphonato-D-ribosyl)imidazol-3-ium  (intracellular)
   Genes: LACBIDRAFT_318305

11. Urea amidohydrolase, EC 3.5.1.5
   2 H(+) + urea + H2O <-> CO(2) + 2 NH4(+)  (intracellular)
   Genes: LACBIDRAFT_291133

12. AMP aminohydrolase, EC 3.5.4.17, 3.5.4.6
   H(+) + AMP + H2O <-> IMP(2-) + NH4(+)  (intracellular)
   Genes: LACBIDRAFT_308656

13. IMP:L-aspartate ligase (GDP-forming), EC 6.3.4.4
   H(+) + IMP(2-) + L-aspartate(1-) + GTP <-> 2 H(+) + GDP(2-) + N(6)-(1,2-dicarboxylatoethyl)-AMP(4-) + phosphate  (intracellular)
   Genes: LACBIDRAFT_295311 or LACBIDRAFT_333008

14. N6-(1,2-dicarboxyethyl)AMP AMP-lyase (fumarate-forming), EC 4.3.2.2
   AMP + fumarate(2-) <-> N(6)-(1,2-dicarboxylatoethyl)-AMP(4-)  (intracellular)
   Genes: LACBIDRAFT_291078

15. ATP:GMP phosphotransferase, EC 2.7.4.8
   H(+) + GMP(3-) + ATP <-> GDP(2-) + ADP  (intracellular)
   Genes: LACBIDRAFT_182374

16. ATP:GDP phosphotransferase, EC 2.7.4.6, 2.7.4.8
   H(+) + GTP + ADP <-> ATP + GDP(2-)  (intracellular)
   Genes: LACBIDRAFT_192576 or LACBIDRAFT_301694

17. IMP:NAD+ oxidoreductase, EC 1.1.1.205
   H(+) + NADH(2-) + 5'-xanthylate(2-) <-> IMP(2-) + H2O + NAD(+)  (intracellular)
   Genes: LACBIDRAFT_173457

18. Inosine 5'-triphosphate pyrophosphohydrolase, EC 3.6.1.-, 3.6.1.19, 3.6.1.8
   H2O + ITP(3-) <-> H(+) + diphosphate(3-) + IMP(2-)  (intracellular)
   Genes: LACBIDRAFT_246034

19. IMP 1,2-hydrolase (decyclizing), EC 2.1.2.3, 3.5.4.10
   IMP(2-) + H2O <-> 5-formamido-1-(5-phospho-D-ribosyl)imidazole-4-carboxamide(2-)  (intracellular)
   Genes: LACBIDRAFT_291261

20. 10-Formyltetrahydrofolate:5'-phosphoribosyl-5-amino-4-imidazolecarboxamide formyltransferase, EC 2.1.2.3
   10-formyltetrahydrofolate(2-) + 5-amino-1-(5-phospho-D-ribosyl)imidazole-4-carboxamide(2-) <-> 5-formamido-1-(5-phospho-D-ribosyl)imidazole-4-carboxamide(2-) + (6S)-5,6,7,8-tetrahydrofolate  (intracellular)
   Genes: LACBIDRAFT_291261 or LACBIDRAFT_187631 or LACBIDRAFT_235377

21. 5-formaminoimidazole-4-carboxamide-1-beta-D-ribofuranosyl 5'-monophosphate synthetase, EC 6.3.4.-
   ATP + 5-amino-1-(5-phospho-D-ribosyl)imidazole-4-carboxamide(2-) + formate <-> 5-formamido-1-(5-phospho-D-ribosyl)imidazole-4-carboxamide(2-) + ADP + phosphate  (intracellular)
   Genes: LACBIDRAFT_291261

22. 10-Formyltetrahydrofolate:5'-phosphoribosylglycinamide formyltransferase, EC 2.1.2.2
   H(+) + N(2)-formyl-N(1)-(5-phospho-D-ribosyl)glycinamide(2-) + (6S)-5,6,7,8-tetrahydrofolate <-> 10-formyltetrahydrofolate(2-) + N(1)-(5-phospho-D-ribosyl)glycinamide(1-)  (intracellular)
   Genes: LACBIDRAFT_235377 or LACBIDRAFT_187631 or LACBIDRAFT_291261

23. 5-Phospho-D-ribosylamine:glycine ligase (ADP-forming), EC 6.3.4.13
   H(+) + N(1)-(5-phospho-D-ribosyl)glycinamide(1-) + ADP + phosphate <-> glycine + ATP + 5-phosphonato-D-ribosylaminium(1-)  (intracellular)
   Genes: ade8

24. ATP diphosphate-lyase (cyclizing; 3',5'-cyclic-AMP-forming), EC 4.6.1.1
   ATP <-> diphosphate(3-) + 3',5'-cyclic AMP(1-)  (intracellular)
   Genes: LACBIDRAFT_399672

25. ATP:polynucleotide adenylyltransferase, EC 2.7.7.19, 2.7.7.48, 2.7.7.6
   ATP + A 3'-phosphopolynucleotide <-> diphosphate(3-) + A 3'-phosphopolynucleotide  (intracellular)
   Genes: LACBIDRAFT_163919 or LACBIDRAFT_184025 or LACBIDRAFT_184892 or LACBIDRAFT_187652 or LACBIDRAFT_190099 or LACBIDRAFT_190666 or LACBIDRAFT_190677 or LACBIDRAFT_229137 or LACBIDRAFT_232470 or LACBIDRAFT_240712 or LACBIDRAFT_245901 or LACBIDRAFT_246020 or LACBIDRAFT_246569 or LACBIDRAFT_250573 or LACBIDRAFT_252209 or LACBIDRAFT_291551 or LACBIDRAFT_293037 or LACBIDRAFT_294297 or LACBIDRAFT_294947 or LACBIDRAFT_297775 or LACBIDRAFT_300789 or LACBIDRAFT_305562 or LACBIDRAFT_309451 or LACBIDRAFT_317855 or LACBIDRAFT_318929 or LACBIDRAFT_318956 or LACBIDRAFT_319284 or LACBIDRAFT_327452

26. GTP:RNA guanylyltransferase (DNA-directed), EC 2.7.7.48, 2.7.7.6
   A 3'-phosphopolynucleotide + GTP <-> diphosphate(3-) + A 3'-phosphopolynucleotide  (intracellular)
   Genes: LACBIDRAFT_163919 or LACBIDRAFT_184025 or LACBIDRAFT_184892 or LACBIDRAFT_187652 or LACBIDRAFT_190099 or LACBIDRAFT_190666 or LACBIDRAFT_190677 or LACBIDRAFT_229137 or LACBIDRAFT_232470 or LACBIDRAFT_240712 or LACBIDRAFT_245901 or LACBIDRAFT_246020 or LACBIDRAFT_246569 or LACBIDRAFT_250573 or LACBIDRAFT_252209 or LACBIDRAFT_291551 or LACBIDRAFT_293037 or LACBIDRAFT_294297 or LACBIDRAFT_294947 or LACBIDRAFT_297775 or LACBIDRAFT_300789 or LACBIDRAFT_305562 or LACBIDRAFT_309451 or LACBIDRAFT_317855 or LACBIDRAFT_318929 or LACBIDRAFT_318956 or LACBIDRAFT_319284 or LACBIDRAFT_327452

27. Deoxyadenosine 5'-triphosphate:DNA deoxynucleotidyltransferase (DNA-directed), EC 2.7.7.7
   diphosphate(3-) + DNA <-> dATP + DNA  (intracellular)
   Genes: LACBIDRAFT_184643 or LACBIDRAFT_244165 or LACBIDRAFT_251819 or LACBIDRAFT_305169 or LACBIDRAFT_305369 or LACBIDRAFT_309073 or LACBIDRAFT_311879 or LACBIDRAFT_312780 or LACBIDRAFT_324932 or LACBIDRAFT_242549

28. ATP:dADP phosphotransferase, EC 2.7.4.6
   ATP + dADP <-> dATP + ADP  (intracellular)
   Genes: LACBIDRAFT_192576 or LACBIDRAFT_301694

29. dATP:pyruvate 2-O-phosphotransferase, EC 2.7.1.40
   pyruvate + dATP <-> H(+) + dADP + phosphoenolpyruvate  (intracellular)
   Genes: LACBIDRAFT_301694 or LACBIDRAFT_192576

30. 2'-Deoxyadenosine 5'-diphosphate:oxidized-thioredoxin 2'-oxidoreductase, EC 1.17.4.1
   thioredoxin + ADP <-> thioredoxin disulfide + H2O + dADP  (intracellular)
   Genes: LbRNRalpha1 or LbRNRbeta

31. ATP:dAMP phosphotransferase, EC 2.7.4.11, 2.7.4.3
   dADP + ADP <-> ATP + dAMP  (intracellular)
   Genes: LACBIDRAFT_290988

32. dGTP:pyruvate 2-O-phosphotransferase, EC 2.7.1.40
   pyruvate + dGTP(3-) <-> H(+) + dGDP + phosphoenolpyruvate  (intracellular)
   Genes: LACBIDRAFT_301694 or LACBIDRAFT_192576

33. ATP:dGDP phosphotransferase, EC 2.7.4.6
   H(+) + ATP + dGDP <-> dGTP(3-) + ADP  (intracellular)
   Genes: LACBIDRAFT_192576 or LACBIDRAFT_301694

34. Deoxyguanosine 5'-triphosphate:DNA deoxynucleotidyltransferase (DNA-directed), EC 2.7.7.7
   diphosphate(3-) + DNA <-> dGTP(3-) + DNA  (intracellular)
   Genes: LACBIDRAFT_184643 or LACBIDRAFT_244165 or LACBIDRAFT_251819 or LACBIDRAFT_305169 or LACBIDRAFT_305369 or LACBIDRAFT_309073 or LACBIDRAFT_311879 or LACBIDRAFT_312780 or LACBIDRAFT_324932 or LACBIDRAFT_242549

35. AMP:diphosphate phospho-D-ribosyltransferase, EC 2.4.2.7, 2.4.2.8
   adenine + 5-phosphoribosyl diphosphate <-> diphosphate(3-) + AMP  (intracellular)
   Genes: LACBIDRAFT_183097

36. Xanthosine-5'-phosphate:ammonia ligase (AMP-forming), EC 6.3.4.1, 6.3.5.2
   2 H(+) + diphosphate(3-) + GMP(3-) + AMP <-> NH4(+) + 5'-xanthylate(2-) + ATP  (intracellular)
   Genes: LACBIDRAFT_190296

37. Deoxyadenosine aminohydrolase, EC 3.5.4.17, 3.5.4.4
   H(+) + H2O + 2'-deoxyadenosine <-> NH4(+) + 2'-deoxyinosine  (intracellular)
   Genes: LACBIDRAFT_186343 or LACBIDRAFT_296801 or LACBIDRAFT_315292 or LACBIDRAFT_332215

38. Deoxyinosine:orthophosphate ribosyltransferase, EC 2.4.2.1, 2.4.2.4
   hypoxanthine + 2-deoxy-alpha-D-ribose 1-phosphate(2-) <-> phosphate + 2'-deoxyinosine  (intracellular)
   Genes: LACBIDRAFT_319739

39. Adenosine aminohydrolase, EC 3.5.4.4
   H(+) + H2O + adenosine <-> NH4(+) + inosine  (intracellular)
   Genes: LACBIDRAFT_186343 or LACBIDRAFT_296801 or LACBIDRAFT_315292 or LACBIDRAFT_332215

40. inosine:phosphate alpha-D-ribosyltransferase, EC 2.4.2.1, 2.4.2.15, 2.4.2.44
   hypoxanthine + alpha-D-ribose 1-phosphate(2-) <-> inosine + phosphate  (intracellular)
   Genes: LACBIDRAFT_319739

41. Guanine aminohydrolase, EC 3.5.4.3
   H(+) + H2O + guanine <-> NH4(+) + 9H-xanthine  (intracellular)
   Genes: LACBIDRAFT_185911

42. Xanthosine:orthophosphate ribosyltransferase, EC 2.4.2.-, 2.4.2.1
   9H-xanthine + alpha-D-ribose 1-phosphate(2-) <-> xanthosine + phosphate  (intracellular)
   Genes: LACBIDRAFT_319739

43. XTP pyrophosphohydrolase, EC 3.6.1.-, 3.6.1.19
   H(+) + diphosphate(3-) + 5'-xanthylate(2-) <-> XTP(3-) + H2O  (intracellular)
   Genes: LACBIDRAFT_246034

44. ATP:sulfate adenylyltransferase, EC 2.7.7.4
   H(+) + ATP + sulfate <-> diphosphate(3-) + adenosine 5'-phosphosulfate  (intracellular)
   Genes: LACBIDRAFT_183631

45. APS:ATP adenylyltransferase, EC 2.7.7.53
   P(1),P(4)-bis(5'-adenosyl) tetraphosphate(4-) + sulfate <-> adenosine 5'-phosphosulfate + ATP  (intracellular)
   Genes: LACBIDRAFT_313743

46. ATP:adenylylsulfate 3'-phosphotransferase, EC 2.7.1.25
   H(+) + 3'-phosphoadenosine-5'-phosphosulfate + ADP <-> adenosine 5'-phosphosulfate + ATP  (intracellular)
   Genes: LACBIDRAFT_191920 or LACBIDRAFT_251630 or LACBIDRAFT_293022 or LACBIDRAFT_191792

47. GTP diphosphohydrolase (diphosphate-forming), EC 3.5.4.25, 3.6.1.19, 3.6.1.55, 3.6.1.8, 3.6.1.9
   H2O + GTP <-> H(+) + diphosphate(3-) + GMP(3-)  (intracellular)
   Genes: LACBIDRAFT_246034

48. GMP:diphosphate 5-phospho-alpha-D-ribosyltransferase, EC 2.4.2.22, 2.4.2.7, 2.4.2.8
   guanine + 5-phosphoribosyl diphosphate <-> diphosphate(3-) + GMP(3-)  (intracellular)
   Genes: LACBIDRAFT_183097

49. 2'-Deoxyinosine-5'-triphosphate pyrophosphohydrolase, EC 3.6.1.-, 3.6.1.19
   dITP + H2O <-> H(+) + diphosphate(3-) + dIMP  (intracellular)
   Genes: LACBIDRAFT_246034

50. GTP diphosphate-lyase (cyclizing; 3',5'-cyclic-GMP-forming), EC 4.6.1.1, 4.6.1.2
   diphosphate(3-) + 3',5'-cyclic GMP(1-) <-> GTP  (intracellular)
   Genes: LACBIDRAFT_399672

51. 1-(5'-Phosphoribosyl)-5-amino-4-imidazolecarboxamide:pyrophosphate phosphoribosyltransferase, EC 2.4.2.7
   5-phosphoribosyl diphosphate + 5-amino-4-imidazolecarboxyamide <-> diphosphate(3-) + 5-amino-1-(5-phospho-D-ribosyl)imidazole-4-carboxamide(2-)  (intracellular)
   Genes: LACBIDRAFT_183097

52. 1-(5'-Phosphoribosyl)-5-amino-4-(N-succinocarboxamide)-imidazole AMP-lyase, EC 4.3.2.2
   (2S)-2-[5-amino-1-(5-O-phosphonato-beta-D-ribosyl)imidazole-4-carboxamido]succinate <-> 5-amino-1-(5-phospho-D-ribosyl)imidazole-4-carboxamide(2-) + fumarate(2-)  (intracellular)
   Genes: LACBIDRAFT_291078

53. urate,NADH:oxygen oxidoreductase (5-hydroxyisourate forming), EC 1.14.13.113
   H(+) + NADH(2-) + dioxygen + 7,9-dihydro-1H-purine-2,6,8(3H)-trione <-> 5-hydroxyisouric acid + H2O + NAD(+)  (intracellular)
   Genes: LACBIDRAFT_190858

54. Urate:oxygen oxidoreductase, EC 1.7.3.3
   H2O + dioxygen + 7,9-dihydro-1H-purine-2,6,8(3H)-trione <-> 5-hydroxyisouric acid + hydrogen peroxide  (intracellular)
   Genes: LACBIDRAFT_190858

55. 5-hydroxyisourate amidohydrolase, EC 3.5.2.17
   H(+) + 5-hydroxy-2-oxo-4-ureido-2,5-dihydro-1H-imidazole-5-carboxylate <-> 5-hydroxyisouric acid + H2O  (intracellular)
   Genes: LACBIDRAFT_170747

56. ATP:D-ribose-5-phosphate diphosphotransferase, EC 2.7.6.1
   H(+) + AMP + 5-phosphoribosyl diphosphate <-> ATP + D-ribose 5-phosphate  (intracellular)
   Genes: LACBIDRAFT_243771 or LACBIDRAFT_247694

57. D-Ribose 1,5-phosphomutase, EC 5.4.2.2, 5.4.2.7
   alpha-D-ribose 1-phosphate(2-) <-> D-ribose 5-phosphate  (intracellular)
   Genes: LACBIDRAFT_247655 or LACBIDRAFT_305339

58. ADP-ribose ribophosphohydrolase, EC 3.6.1.-, 3.6.1.13, 3.6.1.21, 3.6.1.53
   H2O + ADP-D-ribose <-> 2 H(+) + AMP + D-ribose 5-phosphate  (intracellular)
   Genes: LACBIDRAFT_316136

59. 1-(5-Phosphoribosyl)-5-amino-4-carboxyimidazole:L-aspartate ligase (ADP-forming), EC 6.3.2.6
   H(+) + (2S)-2-[5-amino-1-(5-O-phosphonato-beta-D-ribosyl)imidazole-4-carboxamido]succinate + ADP + phosphate <-> ATP + L-aspartate(1-) + 5-amino-1-(5-phosphonato-D-ribosyl)imidazole-4-carboxylate  (intracellular)
   Genes: LACBIDRAFT_306060

60. ATP:ADP phosphatransferase, EC 2.4.2.12, 2.7.4.6, 3.6.4.10
   ATP + ADP <-> ATP + ADP  (intracellular)
   Genes: LACBIDRAFT_192576 or LACBIDRAFT_301694

61. ATP:AMP phosphotransferase, EC 2.7.4.3
   AMP + ATP <-> 2 ADP  (intracellular)
   Genes: LACBIDRAFT_290988

62. ATP:adenosine 5'-phosphotransferase, EC 2.7.1.20, 2.7.1.74
   H(+) + AMP + ADP <-> adenosine + ATP  (intracellular)
   Genes: LACBIDRAFT_192435

63. Adenosine:phosphate alpha-D-ribosyltransferase, EC 2.4.2.1, 2.4.2.28
   adenosine + phosphate <-> adenine + alpha-D-ribose 1-phosphate(2-)  (intracellular)
   Genes: LACBIDRAFT_319739

64. Deoxyadenosine:orthophosphate ribosyltransferase, EC 2.4.2.1, 2.4.2.4
   adenine + 2-deoxy-alpha-D-ribose 1-phosphate(2-) <-> 2'-deoxyadenosine + phosphate  (intracellular)
   Genes: LACBIDRAFT_319739

65. Adenosine ribohydrolase, EC 3.2.2.1, 3.2.2.7, 3.2.2.8
   H2O + adenosine <-> adenine + beta-D-ribose  (intracellular)
   Genes: LACBIDRAFT_319739

66. guanosine:phosphate alpha-D-ribosyltransferase, EC 2.4.2.1, 2.4.2.15
   guanine + alpha-D-ribose 1-phosphate(2-) <-> guanosine + phosphate  (intracellular)
   Genes: LACBIDRAFT_319739

67. Adenosine 5'-monophosphate phosphohydrolase, EC 3.1.3.1, 3.1.3.2, 3.1.3.31, 3.1.3.5, 3.1.3.6, 3.6.1.11, 3.6.1.5, 3.6.1.9
   adenosine + phosphate <-> AMP + H2O  (intracellular)
   Genes: LACBIDRAFT_192435

68. ATP:IDP phosphotransferase, EC 2.7.4.6
   H(+) + ATP + IDP <-> ITP(3-) + ADP  (intracellular)
   Genes: LACBIDRAFT_192576

69. Deoxyguanosine:orthophosphate ribosyltransferase, EC 2.4.2.1, 2.4.2.4
   guanine + 2-deoxy-alpha-D-ribose 1-phosphate(2-) <-> 2'-deoxyguanosine + phosphate  (intracellular)
   Genes: LACBIDRAFT_319739

70. Allantoin amidohydrolase, EC 3.5.2.5
   H2O + Allantoin <-> H(+) + allantoate  (intracellular)
   Genes: LACBIDRAFT_232312

71. guanosine 3'-diphosphate 5'-triphosphate 5'-phosphohydrolase, EC 3.6.1.11, 3.6.1.40
   2 H(+) + guanosine 3',5'-bis(diphosphate) + phosphate <-> H(+) + guanosine 3'-diphosphate 5'-triphosphate + H2O  (intracellular)
   Genes: LbPPX1

72. ATP:dIDP phosphotransferase, EC 2.7.4.6
   dIDP + ATP <-> dITP + ADP  (intracellular)
   Genes: LACBIDRAFT_192576

73. ADP:ATP adenylyltransferase, EC 2.7.7.53
   H(+) + ATP + ADP <-> P(1),P(4)-bis(5'-adenosyl) tetraphosphate(4-) + phosphate  (intracellular)
   Genes: LACBIDRAFT_313743

74. P1,P3-bis(5'-adenosyl)-triphosphate adenylohydrolase, EC 3.6.1.29
   H2O + P(1),P(3)-bis(5'-adenosyl) triphosphate(4-) <-> 2 H(+) + AMP + ADP  (intracellular)
   Genes: LACBIDRAFT_301287

Genes: LACBIDRAFT_301694, LACBIDRAFT_192576, LACBIDRAFT_243771, LACBIDRAFT_247694, LACBIDRAFT_247655, LACBIDRAFT_305339, LbRNRalpha1, LbRNRbeta, LACBIDRAFT_305864, ade8, LACBIDRAFT_235377, LACBIDRAFT_187631, LACBIDRAFT_291261, LACBIDRAFT_291078, LACBIDRAFT_306060, LACBIDRAFT_318305, LACBIDRAFT_399672, LACBIDRAFT_163919, LACBIDRAFT_184025, LACBIDRAFT_184892, LACBIDRAFT_187652, LACBIDRAFT_190099, LACBIDRAFT_190666, LACBIDRAFT_190677, LACBIDRAFT_229137, LACBIDRAFT_232470, LACBIDRAFT_240712, LACBIDRAFT_245901, LACBIDRAFT_246020, LACBIDRAFT_246569, LACBIDRAFT_250573, LACBIDRAFT_252209, LACBIDRAFT_291551, LACBIDRAFT_293037, LACBIDRAFT_294297, LACBIDRAFT_294947, LACBIDRAFT_297775, LACBIDRAFT_300789, LACBIDRAFT_305562, LACBIDRAFT_309451, LACBIDRAFT_317855, LACBIDRAFT_318929, LACBIDRAFT_318956, LACBIDRAFT_319284, LACBIDRAFT_327452, LACBIDRAFT_184643, LACBIDRAFT_244165, LACBIDRAFT_251819, LACBIDRAFT_305169, LACBIDRAFT_305369, LACBIDRAFT_309073, LACBIDRAFT_311879, LACBIDRAFT_312780, LACBIDRAFT_324932, LACBIDRAFT_242549, LACBIDRAFT_290988, LACBIDRAFT_295311, LACBIDRAFT_333008, LACBIDRAFT_308656, LACBIDRAFT_192435, LACBIDRAFT_183097, LACBIDRAFT_186343, LACBIDRAFT_296801, LACBIDRAFT_315292, LACBIDRAFT_332215, LACBIDRAFT_319739, LACBIDRAFT_173457, LACBIDRAFT_190296, LACBIDRAFT_182374, LACBIDRAFT_185911, LACBIDRAFT_232312, LACBIDRAFT_190858, LACBIDRAFT_291133, LACBIDRAFT_313743, LACBIDRAFT_170747, LbPPX1, LACBIDRAFT_183631, LACBIDRAFT_191920, LACBIDRAFT_251630, LACBIDRAFT_293022, LACBIDRAFT_191792, LACBIDRAFT_186602, LACBIDRAFT_246034, LACBIDRAFT_316136, LACBIDRAFT_301287